A KEGG organism pathway
Organism: Pseudomonas beijingensis (Prokaryotes > Bacteria > other Gammaproteobacteria > Pseudomonas)
Projected from a reference pathway through KEGG orthologs, so not all of it need apply to this organism.
Only part of this genome's gene assignments is listed here.

Reaction sequence 1 (genes listed for only part of it)
1) Acetyl-CoA <=> Acetoacetyl-CoA. 2 Acetyl-CoA <=> CoA + Acetoacetyl-CoA (R00238, EC 2.3.1.9). Catalysed by acetyl-CoA C-acetyltransferase: PSH84_04880.
2) Acetoacetyl-CoA + Acetyl-CoA => (S)-3-Hydroxy-3-methylglutaryl-CoA. Reaction R01978.
3) (S)-3-Hydroxy-3-methylglutaryl-CoA => Acetoacetate + Acetyl-CoA. (S)-3-Hydroxy-3-methylglutaryl-CoA <=> Acetyl-CoA + Acetoacetate (R01360, EC 4.1.3.4). Catalysed by hydroxymethylglutaryl-CoA lyase: PSH84_14775.
4) Acetoacetate <=> (R)-3-Hydroxybutanoate. (R)-3-Hydroxybutanoate + NAD+ <=> Acetoacetate + NADH + H+ (R01361, EC 1.1.1.30). Catalysed by 3-hydroxybutyrate dehydrogenase: PSH84_15695.
5) From the product of step 3: Acetoacetate => Acetone. Reaction R01366.

Further reactions
- 4-Aminobutanoate <=> Succinate semialdehyde. 4-Aminobutanoate + 2-Oxoglutarate <=> Succinate semialdehyde + L-Glutamate (R01648, EC 2.6.1.19). Catalysed by 4-aminobutyrate aminotransferase / (S)-3-amino-2-methylpropionate transaminase / 5-aminovalerate transaminase: gabT (PSH84_18920); 5-aminovalerate/4-aminobutyrate aminotransferase: gabT (PSH84_05450).
- Succinate <=> Fumarate. Quinone + Succinate <=> Hydroquinone + Fumarate (R02164, EC 1.3.5.1). Catalysed by succinate dehydrogenase flavoprotein subunit: sdhA (PSH84_04190); succinate dehydrogenase iron-sulfur subunit: PSH84_04195; succinate dehydrogenase cytochrome b subunit: sdhC (PSH84_04180); succinate dehydrogenase membrane anchor subunit: sdhD (PSH84_04185).
- Pyruvate => (S)-2-Acetolactate. (S)-2-Acetolactate + CO2 <=> 2 Pyruvate (R00226, EC 2.2.1.6). Catalysed by acetolactate synthase I/III small subunit: ilvN (PSH84_23955).
- Crotonoyl-CoA <=> (S)-3-Hydroxybutanoyl-CoA. (S)-3-Hydroxybutanoyl-CoA <=> Crotonoyl-CoA + H2O (R03026, EC 4.2.1.17). Catalysed by 3-hydroxyacyl-CoA dehydrogenase / enoyl-CoA hydratase / 3-hydroxybutyryl-CoA epimerase / enoyl-CoA isomerase: fadB (PSH84_13960).
- (S)-3-Hydroxybutanoyl-CoA <=> Acetoacetyl-CoA. (S)-3-Hydroxybutanoyl-CoA + NAD+ <=> Acetoacetyl-CoA + NADH + H+ (R01975, EC 1.1.1.35). Catalysed by 3-hydroxyacyl-CoA dehydrogenase / enoyl-CoA hydratase / 3-hydroxybutyryl-CoA epimerase / enoyl-CoA isomerase: fadB.
- (S)-3-Hydroxybutanoyl-CoA <=> (R)-3-Hydroxybutanoyl-CoA (R03276, EC 5.1.2.3). Catalysed by 3-hydroxyacyl-CoA dehydrogenase / enoyl-CoA hydratase / 3-hydroxybutyryl-CoA epimerase / enoyl-CoA isomerase: fadB.
- 2-Hydroxyglutarate <=> 2-Hydroxyglutaryl-CoA. Acetyl-CoA + 2-Hydroxyglutarate <=> Acetate + 2-Hydroxyglutaryl-CoA (R04000, EC 2.8.3.12). Catalysed by glutaconate CoA-transferase, subunit B: PSH84_11315.

This pathway is Butanoate metabolism - Pseudomonas beijingensis.
KEGG pathway pbej00650
Class: Metabolism > Carbohydrate metabolism
